Pathway: Cyanoamino acid metabolism - Gluconobacter sphaericus
KEGG pathway gsp00460
Organism: Gluconobacter sphaericus (Prokaryotes > Bacteria > Alphaproteobacteria > Gluconobacter)
Genes are placed on KEGG's reference pathway by orthology. The organism may not use every step.
Class: Metabolism > Metabolism of other amino acids

[Reactions]
  alpha-Aminopropiononitrile => Alanine. alpha-Aminopropiononitrile + 2 H2O <=> Alanine + Ammonia (R03542, EC 3.5.5.1). Catalysed by nitrilase: IGS75_03015.
  gamma-Amino-gamma-cyanobutanoate => Glutamate. gamma-Amino-gamma-cyanobutanoate + 2 H2O <=> Glutamate + Ammonia (R01887, EC 3.5.5.1). Catalysed by nitrilase: IGS75_03015.
  3-Cyano-L-alanine => gamma-Glutamyl-beta-cyanoalanine. 3-Cyano-L-alanine + L-Glutamate <=> gamma-Glutamyl-beta-cyanoalanine + H2O (R03970, EC 2.3.2.2). Catalysed by gamma-glutamyltranspeptidase / glutathione hydrolase: ggt (IGS75_03680), IGS75_09125.
  3-Aminopropiononitrile => gamma-Glutamyl-beta-aminopropiononitrile. 3-Aminopropiononitrile + L-Glutamate <=> gamma-Glutamyl-beta-aminopropiononitrile + H2O (R03971, EC 2.3.2.2). Catalysed by gamma-glutamyltranspeptidase / glutathione hydrolase: ggt, IGS75_09125.
  Dhurrin => (S)-4-Hydroxymandelonitrile. Dhurrin + H2O <=> (S)-4-Hydroxymandelonitrile + beta-D-Glucose (R10035, EC 3.2.1.21). Catalysed by beta-glucosidase: IGS75_12370.
  Glycine <=> L-Serine. 5,10-Methylenetetrahydrofolate + Glycine + H2O <=> Tetrahydrofolate + L-Serine (R00945, EC 2.1.2.1). Catalysed by glycine hydroxymethyltransferase: IGS75_13030.
  Prunasin => Mandelonitrile. Prunasin + H2O <=> Mandelonitrile + D-Glucose (R02558, EC 3.2.1.21). Catalysed by beta-glucosidase: IGS75_12370.
  Amygdalin => Prunasin. Prunasin + D-Glucose <=> Amygdalin + H2O (R02985, EC 3.2.1.21). Catalysed by beta-glucosidase: IGS75_12370.
  Lotaustralin => (2R)-2-Hydroxy-2-methylbutanenitrile. Lotaustralin + H2O <=> (2R)-2-Hydroxy-2-methylbutanenitrile + beta-D-Glucose (R10039, EC 3.2.1.21). Catalysed by beta-glucosidase: IGS75_12370.
  Linamarin => Acetone cyanohydrin. Linamarin + H2O <=> Acetone cyanohydrin + beta-D-Glucose (R10040, EC 3.2.1.21). Catalysed by beta-glucosidase: IGS75_12370.
